# antr
Organism: Drosophila melanogaster

Receptors in cell-cell communication lists:
- Appl (Amyloid-beta-like protein): listed by FlyPhoneDB2; other; moderate rank; prediction
- CG1632: listed by FlyPhoneDB2; other; moderate rank; prediction
- Delta (Neurogenic locus protein delta): listed by FlyPhoneDB2; other; low rank; prediction
- ItgaPS5 (Integrin alpha-PS5): listed by FlyPhoneDB2; other; low rank; prediction
- Sdc (Syndecan): listed by FlyPhoneDB2; other; moderate rank; prediction
- Tango1 (Transport and Golgi organization protein 1): listed by FlyPhoneDB2; other; moderate rank; prediction
- alpha-Man-Ia (Mannosyl-oligosaccharide alpha-1,2-mannosidase IA): listed by FlyPhoneDB2; other; moderate rank; prediction
- flz (Serine protease filzig): listed by FlyPhoneDB2; other; moderate rank; prediction
- grk (Protein gurken): listed by FlyPhoneDB2; other; low rank; prediction
- grnd (Tumor necrosis factor receptor superfamily member grnd): listed by FlyPhoneDB2; other; low rank; prediction
- gzl (E3 ubiquitin-protein ligase Godzilla): listed by FlyPhoneDB2; other; low rank; prediction